Organism: Chara braunii
Source: MapMan bin assignment (PLAZA 5.0)

Genes assigned to this bin (1):
- CBR_g19153

MapMan bin: Chromatin organisation > post-translational histone modification > PRC1 bifunctional histone ubiquitination and methylation reader complex > core components > LHP1-regulatory component ELP1
Identifier: 12.3.6.1.5
Parent bin: Chromatin organisation > post-translational histone modification > PRC1 bifunctional histone ubiquitination and methylation reader complex > core components
